A KEGG organism pathway
Organism: Streptomyces buecherae (Prokaryotes > Bacteria > Actinomycetota > Streptomyces)
Projected from a reference pathway through KEGG orthologs, so not all of it need apply to this organism.

Reaction sequence 1:
1) Acetyl-CoA <=> Acetyl phosphate. Acetyl-CoA + Orthophosphate <=> CoA + Acetyl phosphate (R00230, EC 2.3.1.8). Catalysed by phosphate acetyltransferase: pta (H7H31_08910).
2) Acetyl phosphate <=> Acetate. ATP + Acetate <=> ADP + Acetyl phosphate (R00315, EC 2.7.2.1). Catalysed by acetate kinase: H7H31_08915.

Reaction sequence 2:
1) Phosphoenolpyruvate + CO2 => Oxaloacetate. Orthophosphate + Oxaloacetate <=> H2O + Phosphoenolpyruvate + CO2 (R00345, EC 4.1.1.31). Catalysed by phosphoenolpyruvate carboxylase: ppc (H7H31_12000).
2) Oxaloacetate <=> (S)-Malate. (S)-Malate + NAD+ <=> Oxaloacetate + NADH + H+ (R00342, EC 1.1.1.37). Catalysed by malate dehydrogenase: H7H31_21050.

Further reactions:
Pyruvate <=> Acetyl-CoA. 2 Reduced ferredoxin + Acetyl-CoA + CO2 + 2 H+ <=> 2 Oxidized ferredoxin + Pyruvate + CoA (R01196, EC 1.2.7.11). Catalysed by 2-oxoglutarate/2-oxoacid ferredoxin oxidoreductase subunit alpha: H7H31_09610, H7H31_13465; 2-oxoglutarate/2-oxoacid ferredoxin oxidoreductase subunit beta: H7H31_09605, H7H31_13470.
Pyruvate + Thiamin diphosphate => 2-(alpha-Hydroxyethyl)thiamine diphosphate. Pyruvate + Thiamin diphosphate <=> 2-(alpha-Hydroxyethyl)thiamine diphosphate + CO2 (R00014, EC 1.2.4.1). Catalysed by pyruvate dehydrogenase E1 component: aceE (H7H31_25605), aceE (H7H31_26600).
2-(alpha-Hydroxyethyl)thiamine diphosphate + Enzyme N6-(lipoyl)lysine <=> [Dihydrolipoyllysine-residue acetyltransferase] S-acetyldihydrolipoyllysine + Thiamin diphosphate (R03270, EC 1.2.4.1). Catalysed by pyruvate dehydrogenase E1 component: aceE.
Enzyme N6-(dihydrolipoyl)lysine <=> Enzyme N6-(lipoyl)lysine. Enzyme N6-(dihydrolipoyl)lysine + NAD+ <=> Enzyme N6-(lipoyl)lysine + NADH + H+ (R07618, EC 1.8.1.4). Catalysed by dihydrolipoyl dehydrogenase: lpdA (H7H31_26625), H7H31_06345.
Pyruvate <=> Phosphoenolpyruvate. ATP + Pyruvate + Orthophosphate <=> AMP + Phosphoenolpyruvate + Diphosphate (R00206, EC 2.7.9.1). Catalysed by pyruvate, orthophosphate dikinase: H7H31_24980.
Phosphoenolpyruvate => Pyruvate. ATP + Pyruvate <=> ADP + Phosphoenolpyruvate (R00200, EC 2.7.1.40). Catalysed by pyruvate kinase: pyk (H7H31_27550), pyk (H7H31_08920).
Acetyl phosphate => Acetate. Acetyl phosphate + H2O <=> Acetate + Orthophosphate (R00317, EC 3.6.1.7). Catalysed by acylphosphatase: H7H31_08030.
Acetate <=> Acetyl adenylate. ATP + Acetate <=> Diphosphate + Acetyl adenylate (R00316, EC 6.2.1.1). Catalysed by acetyl-CoA synthetase: H7H31_05890, acs (H7H31_17870).
Acetyl adenylate <=> Acetyl-CoA. Acetyl adenylate + CoA <=> AMP + Acetyl-CoA (R00236, EC 6.2.1.1). Catalysed by acetyl-CoA synthetase: H7H31_05890, acs.
Acetyl-CoA => Acetoacetyl-CoA. 2 Acetyl-CoA <=> CoA + Acetoacetyl-CoA (R00238, EC 2.3.1.9). Catalysed by acetyl-CoA C-acetyltransferase: H7H31_25865, H7H31_29920, H7H31_09035, H7H31_22000.
Acetyl-CoA => (S)-Malate. (S)-Malate + CoA <=> Acetyl-CoA + H2O + Glyoxylate (R00472, EC 2.3.3.9). Catalysed by malate synthase: aceB (H7H31_05820).
(S)-Malate <=> Pyruvate. (S)-Malate + NAD+ <=> Pyruvate + CO2 + NADH + H+ (R00214, EC 1.1.1.38). Catalysed by malate dehydrogenase (oxaloacetate-decarboxylating): H7H31_10045, H7H31_22645.
Pyruvate => Acetate. Pyruvate + Ubiquinone + H2O <=> Acetate + Ubiquinol + CO2 (R03145, EC 1.2.5.1). Catalysed by pyruvate dehydrogenase (quinone): H7H31_27445, H7H31_06115.
Acetyl-CoA => Malonyl-CoA. ATP + Acetyl-CoA + HCO3- <=> ADP + Orthophosphate + Malonyl-CoA (R00742, EC 6.4.1.2). Catalysed by acetyl-CoA/propionyl-CoA/long-chain acyl-CoA carboxylase, biotin carboxylase, biotin carboxyl carrier protein: H7H31_18375, H7H31_21735.
Acetyl-CoA => alpha-Isopropylmalate. alpha-Isopropylmalate + CoA <=> Acetyl-CoA + 3-Methyl-2-oxobutanoic acid + H2O (R01213, EC 2.3.3.13). Catalysed by 2-isopropylmalate synthase: leuA (H7H31_24880), H7H31_08255.
Phosphoenolpyruvate => Pyruvate. Nucleoside triphosphate + Pyruvate <=> NDP + Phosphoenolpyruvate (R02320, EC 2.7.1.40). Catalysed by pyruvate kinase: pyk.
Oxaloacetate <=> Phosphoenolpyruvate. GTP + Oxaloacetate <=> GDP + Phosphoenolpyruvate + CO2 (R00431, EC 4.1.1.32). Catalysed by phosphoenolpyruvate carboxykinase (GTP): H7H31_11715.
Oxaloacetate <=> Phosphoenolpyruvate. ITP + Oxaloacetate <=> IDP + Phosphoenolpyruvate + CO2 (R00726, EC 4.1.1.32). Catalysed by phosphoenolpyruvate carboxykinase (GTP): H7H31_11715.
(S)-Malate <=> Fumarate. (S)-Malate <=> Fumarate + H2O (R01082, EC 4.2.1.2). Catalysed by fumarate hydratase, class I: H7H31_11350; fumarate hydratase, class II: H7H31_11360.
Ethanol <=> Acetaldehyde. Ethanol + NADP+ <=> Acetaldehyde + NADPH + H+ (R00746, EC 1.1.1.2). Catalysed by alcohol dehydrogenase (NADP+): H7H31_02310.
Acetaldehyde <=> Acetate. Acetaldehyde + NAD+ + H2O <=> Acetate + NADH + H+ (R00710, EC 1.2.1.3). Catalysed by aldehyde dehydrogenase (NAD+): H7H31_05245, H7H31_18475, H7H31_21690.
Acetaldehyde <=> Acetate. Acetaldehyde + NADP+ + H2O <=> Acetate + NADPH + H+ (R00711, EC 1.2.1.-). Catalysed by aldehyde dehydrogenase: H7H31_31270.
Ethanol <=> Acetaldehyde. Ethanol + NAD+ <=> Acetaldehyde + NADH + H+ (R00754, EC 1.1.1.1). Catalysed by S-(hydroxymethyl)glutathione dehydrogenase / alcohol dehydrogenase: H7H31_05240.
(R)-S-Lactoylglutathione => (R)-Lactate. (R)-S-Lactoylglutathione + H2O <=> Glutathione + (R)-Lactate (R01736, EC 3.1.2.6). Catalysed by hydroxyacylglutathione hydrolase: H7H31_04070.

The pathway described above: Pyruvate metabolism - Streptomyces buecherae
KEGG pathway sby00620
Class: Metabolism > Carbohydrate metabolism

Modules complete in this genome:
Phosphate acetyltransferase-acetate kinase pathway, acetyl-CoA => acetate (M00579)
CAM (Crassulacean acid metabolism), dark (M00168)
